Pathway: Styrene degradation - Marinibacterium anthonyi
KEGG pathway manh00643
Organism: Marinibacterium anthonyi (Prokaryotes > Bacteria > Alphaproteobacteria > Marinibacterium)
The steps and any description are KEGG's general ones. This genome's genes are matched to them by orthology.
Class: Metabolism > Xenobiotics biodegradation and metabolism

Reactions:
  Homogentisate => 4-Maleylacetoacetate. Homogentisate + Oxygen <=> 4-Maleylacetoacetate (R02519, EC 1.13.11.5). Catalysed by homogentisate 1,2-dioxygenase: hmgA (LA6_003224).
  4-Maleylacetoacetate <=> 4-Fumarylacetoacetate (R03181, EC 5.2.1.2). Catalysed by maleylacetoacetate isomerase: nagL (LA6_003219).
  Acrylonitrile => Acrylamide. Acrylamide <=> Acrylonitrile + H2O (R05379, EC 4.2.1.84). Catalysed by nitrile hydratase subunit alpha: LA6_001485; nitrile hydratase subunit beta: LA6_001486.
  Acrylamide => Acrylic acid. Acrylic acid + Ammonia <=> Acrylamide + H2O (R05551, EC 3.5.1.4). Catalysed by amidase: gatA_5 (LA6_000768), gatA_6 (LA6_000769), gatA_9 (LA6_001585), gatA_10 (LA6_001769), gatA_11 (LA6_001806), gatA_15 (LA6_003816).
  Phenylacetonitrile => 2-Phenylacetamide. Phenylacetonitrile + H2O <=> 2-Phenylacetamide (R07854, EC 4.2.1.84). Catalysed by nitrile hydratase subunit alpha: LA6_001485; nitrile hydratase subunit beta: LA6_001486.
  2-Phenylacetamide => Phenylacetic acid. 2-Phenylacetamide + H2O <=> Phenylacetic acid + Ammonia (R02540, EC 3.5.1.4). Catalysed by amidase: gatA_5, gatA_6, gatA_9, gatA_10, gatA_11, gatA_15.
  Phenylacetonitrile => Phenylacetic acid. Phenylacetonitrile + 2 H2O <=> Phenylacetic acid + Ammonia (R07855, EC 3.5.5.1). Catalysed by nitrilase: nitA (LA6_000174).
